A KEGG organism pathway
Organism: Pseudosulfitobacter sp. DSM 107133
Derived from the reference map by orthology, which does not show that the pathway is active here.
Only part of this genome's gene assignments is listed here.

Reactions
- CDP-diacylglycerol => Phosphatidylcholine. CDP-diacylglycerol + Choline <=> CMP + Phosphatidylcholine (R05794, EC 2.7.8.24). Catalysed by phosphatidylcholine synthase: pcs (DSM107133_01315).

This pathway is Glycerophospholipid metabolism - Pseudosulfitobacter sp. DSM 107133.
KEGG pathway psdm00564
Class: Metabolism > Lipid metabolism
